LGALS3
Organism: Macaca mulatta

Receptors in cell-cell communication lists:
1. CDH5: listed by ConnectomeDB2025; inferred from the human pair; PMID 28364041
2. ENG: listed by ConnectomeDB2025; inferred from the human pair; PMID 31540324
3. IL13RA2: listed by ConnectomeDB2025; inferred from the human pair; PMID 29427412
4. ITGB1: listed by ConnectomeDB2025; inferred from the human pair; PMID 38793619
5. ITGB3: listed by ConnectomeDB2025; inferred from the human pair; PMID 28893801
6. ITGB4: listed by ConnectomeDB2025; inferred from the human pair; PMID 29549127
7. LAG3: listed by ConnectomeDB2025; inferred from the human pair; PMID 25691328
8. MCAM: listed by ConnectomeDB2025; inferred from the human pair; PMID 28364041
9. MERTK: listed by ConnectomeDB2025; inferred from the human pair; PMID 35711472
10. MUC1: listed by ConnectomeDB2025; inferred from the human pair; PMID 28731466
11. PECAM1: listed by ConnectomeDB2025; inferred from the human pair; PMID 28364041
12. TYRO3: listed by ConnectomeDB2025; inferred from the human pair; PMID 32664510